Prephenate biosynthesis in Pseudofulvimonas gallinarii

Class: Metabolic intermediate biosynthesis. Proteins placed by automatic annotation (unreviewed entries).

Sub-pathway: prephenate from chorismate
Step 1 of 1: chorismate mutase (EC 5.4.99.5); prephenate dehydratase (EC 4.2.1.51). Genes: EDC25_12142 (A0A4S3KYT4)
  chorismate = prephenate [RHEA:13897]
  prephenate + H(+) = 3-phenylpyruvate + CO2 + H2O [RHEA:21648]
